Isopentenyl diphosphate biosynthesis via DXP pathway in Mucilaginibacter mallensis

Class: Isoprenoid biosynthesis. Proteins placed by automatic annotation (unreviewed entries).

Sub-pathway: isopentenyl diphosphate from 1-deoxy-D-xylulose 5-phosphate
Step 1 of 6: 1-deoxy-D-xylulose-5-phosphate reductoisomerase (EC 1.1.1.267). Genes: dxr (SAMN05216490_2497, A0A1H1XMX9)
  2-C-methyl-D-erythritol 4-phosphate + NADP(+) = 1-deoxy-D-xylulose 5-phosphate + NADPH + H(+) [RHEA:13717]
Step 2 of 6: 2-C-methyl-D-erythritol 4-phosphate cytidylyltransferase (EC 2.7.7.60). Genes: ispD (SAMN05216490_2969, A0A1H1Z5T3)
  2-C-methyl-D-erythritol 4-phosphate + CTP + H(+) = 4-CDP-2-C-methyl-D-erythritol + diphosphate [RHEA:13429]
Step 3 of 6: 4-(cytidine 5'-diphospho)-2-C-methyl-D-erythritol kinase (EC 2.7.1.148). Genes: ispE (SAMN05216490_2767, A0A1H1YKK8)
  4-CDP-2-C-methyl-D-erythritol + ATP = 4-CDP-2-C-methyl-D-erythritol 2-phosphate + ADP + H(+) [RHEA:18437]
Step 4 of 6: 2-C-methyl-D-erythritol 2,4-cyclodiphosphate synthase (EC 4.6.1.12). Genes: ispF (SAMN05216490_0316, A0A1H1NGN0)
  4-CDP-2-C-methyl-D-erythritol 2-phosphate = 2-C-methyl-D-erythritol 2,4-cyclic diphosphate + CMP [RHEA:23864]
Step 5 of 6: (E)-4-hydroxy-3-methylbut-2-enyl-diphosphate synthase (flavodoxin) (EC 1.17.7.3); (E)-4-hydroxy-3-methylbut-2-enyl-diphosphate synthase (ferredoxin) (EC 1.17.7.1). Genes: ispG (SAMN05216490_3978, A0A1H2B8W0)
  (2E)-4-hydroxy-3-methylbut-2-enyl diphosphate + oxidized [flavodoxin] + H2O + 2 H(+) = 2-C-methyl-D-erythritol 2,4-cyclic diphosphate + reduced [flavodoxin] [RHEA:43604]
  (2E)-4-hydroxy-3-methylbut-2-enyl diphosphate + 2 oxidized [2Fe-2S]-[ferredoxin] + H2O = 2-C-methyl-D-erythritol 2,4-cyclic diphosphate + 2 reduced [2Fe-2S]-[ferredoxin] + H(+) [RHEA:26119]
